A KEGG organism pathway
Organism: Sphingobium chlorophenolicum (Prokaryotes > Bacteria > Alphaproteobacteria > Sphingobium)
The steps and any description are KEGG's general ones. This genome's genes are matched to them by orthology.

[Reaction sequence 1]
Step 1: Oxaloacetate => Phosphoenolpyruvate. ATP + Oxaloacetate <=> ADP + Phosphoenolpyruvate + CO2 (R00341, EC 4.1.1.49). Catalysed by phosphoenolpyruvate carboxykinase (ATP): Sphch_1622.
Step 2: Phosphoenolpyruvate <=> 2-Phospho-D-glycerate. 2-Phospho-D-glycerate <=> Phosphoenolpyruvate + H2O (R00658, EC 4.2.1.11). Catalysed by enolase 1/2/3: Sphch_0551.
Step 3: 2-Phospho-D-glycerate <=> 3-Phospho-D-glycerate (R01518, EC 5.4.2.11). Catalysed by 2,3-bisphosphoglycerate-dependent phosphoglycerate mutase: Sphch_1133; 2,3-bisphosphoglycerate-dependent phosphoglycerate mutase: Sphch_2560.
Step 4: 3-Phospho-D-glycerate <=> 3-Phospho-D-glyceroyl phosphate. ATP + 3-Phospho-D-glycerate <=> ADP + 3-Phospho-D-glyceroyl phosphate (R01512, EC 2.7.2.3). Catalysed by phosphoglycerate kinase: Sphch_1194.
Step 5: 3-Phospho-D-glyceroyl phosphate <=> D-Glyceraldehyde 3-phosphate. D-Glyceraldehyde 3-phosphate + Orthophosphate + NAD+ <=> 3-Phospho-D-glyceroyl phosphate + NADH + H+ (R01061, EC 1.2.1.12). Catalysed by glyceraldehyde 3-phosphate dehydrogenase (phosphorylating): Sphch_1195.
Step 6: D-Glyceraldehyde 3-phosphate <=> Glycerone phosphate (R01015, EC 5.3.1.1). Catalysed by triosephosphate isomerase (TIM): Sphch_1261.
Step 7: Glycerone phosphate + D-Glyceraldehyde 3-phosphate <=> D-Fructose 1,6-bisphosphate. D-Fructose 1,6-bisphosphate <=> Glycerone phosphate + D-Glyceraldehyde 3-phosphate (R01068, EC 4.1.2.13). Catalysed by fructose-bisphosphate aldolase, class I: Sphch_1193.
Step 8: D-Fructose 1,6-bisphosphate => D-Fructose 6-phosphate. D-Fructose 1,6-bisphosphate + H2O <=> D-Fructose 6-phosphate + Orthophosphate (R00762, EC 3.1.3.11). Catalysed by fructose-1,6-bisphosphatase I: Sphch_0119; fructose-1,6-bisphosphatase II / sedoheptulose-1,7-bisphosphatase: Sphch_2881.

[Reaction sequence 2]
Step 1: Pyruvate + Thiamin diphosphate => 2-(alpha-Hydroxyethyl)thiamine diphosphate. Pyruvate + Thiamin diphosphate <=> 2-(alpha-Hydroxyethyl)thiamine diphosphate + CO2 (R00014, EC 1.2.4.1). Catalysed by pyruvate dehydrogenase E1 component subunit alpha: Sphch_0553, Sphch_3731; pyruvate dehydrogenase E1 component subunit beta: Sphch_0554, Sphch_3732; pyruvate dehydrogenase E1 component: Sphch_3447.
Step 2: 2-(alpha-Hydroxyethyl)thiamine diphosphate + Enzyme N6-(lipoyl)lysine <=> [Dihydrolipoyllysine-residue acetyltransferase] S-acetyldihydrolipoyllysine + Thiamin diphosphate (R03270, EC 1.2.4.1). Catalysed by pyruvate dehydrogenase E1 component subunit alpha: Sphch_0553, Sphch_3731; pyruvate dehydrogenase E1 component subunit beta: Sphch_0554, Sphch_3732; pyruvate dehydrogenase E1 component: Sphch_3447.
Step 3: [Dihydrolipoyllysine-residue acetyltransferase] S-acetyldihydrolipoyllysine <=> Acetyl-CoA + Enzyme N6-(dihydrolipoyl)lysine. Acetyl-CoA + Enzyme N6-(dihydrolipoyl)lysine <=> CoA + [Dihydrolipoyllysine-residue acetyltransferase] S-acetyldihydrolipoyllysine (R02569, EC 2.3.1.12). Catalysed by pyruvate dehydrogenase E2 component (dihydrolipoyllysine-residue acetyltransferase): Sphch_1066, Sphch_3446, Sphch_3660.
* Alternative to steps 1-3: Pyruvate => Acetyl-CoA. Pyruvate + CoA + NAD+ <=> Acetyl-CoA + CO2 + NADH + H+ (R00209, EC 1.2.1.104). Catalysed by pyruvate dehydrogenase E1 component subunit alpha: Sphch_0553, Sphch_3731; pyruvate dehydrogenase E1 component subunit beta: Sphch_0554, Sphch_3732; pyruvate dehydrogenase E1 component: Sphch_3447; dihydrolipoyl dehydrogenase: Sphch_1064, Sphch_1350, Sphch_3288; pyruvate dehydrogenase E2 component (dihydrolipoyllysine-residue acetyltransferase): Sphch_1066, Sphch_3446, Sphch_3660.
Step 4: Enzyme N6-(dihydrolipoyl)lysine <=> Enzyme N6-(lipoyl)lysine. Enzyme N6-(dihydrolipoyl)lysine + NAD+ <=> Enzyme N6-(lipoyl)lysine + NADH + H+ (R07618, EC 1.8.1.4). Catalysed by dihydrolipoyl dehydrogenase: Sphch_1064, Sphch_1350, Sphch_3288.

[Reaction sequence 3 (genes listed for only part of it)]
Step 1: alpha-D-Glucose => alpha-D-Glucose 6-phosphate. ATP + alpha-D-Glucose <=> ADP + alpha-D-Glucose 6-phosphate (R01786, EC 2.7.1.2). Catalysed by glucokinase: Sphch_1090.
Step 2: alpha-D-Glucose 6-phosphate <=> D-Fructose 6-phosphate (R13199, EC 5.3.1.9). Catalysed by glucose-6-phosphate isomerase: Sphch_0768.
Step 3: D-Fructose 6-phosphate => D-Fructose 1,6-bisphosphate. Reaction R00756 or R05805. No gene is listed for this step.
Step 4: D-Fructose 1,6-bisphosphate <=> Glycerone phosphate + D-Glyceraldehyde 3-phosphate. Reaction R01068 (Sphch_1193), as in step 7 of reaction sequence 1.
Step 5: Glycerone phosphate <=> D-Glyceraldehyde 3-phosphate. Reaction R01015 (Sphch_1261), as in step 6 of reaction sequence 1.
Step 6: D-Glyceraldehyde 3-phosphate <=> 3-Phospho-D-glyceroyl phosphate. Reaction R01061 (Sphch_1195), as in step 5 of reaction sequence 1.
Step 7: 3-Phospho-D-glyceroyl phosphate <=> 3-Phospho-D-glycerate. Reaction R01512 (Sphch_1194), as in step 4 of reaction sequence 1.
Step 8: 3-Phospho-D-glycerate <=> 2-Phospho-D-glycerate. Reaction R01518 (Sphch_1133, Sphch_2560), as in step 3 of reaction sequence 1.
Step 9: 2-Phospho-D-glycerate <=> Phosphoenolpyruvate. Reaction R00658 (Sphch_0551), as in step 2 of reaction sequence 1.
Step 10: Phosphoenolpyruvate => Pyruvate. ATP + Pyruvate <=> ADP + Phosphoenolpyruvate (R00200, EC 2.7.1.40). Catalysed by pyruvate kinase: Sphch_2867.

[Further reactions]
* beta-D-Glucose => beta-D-Glucose 6-phosphate. ATP + beta-D-Glucose <=> ADP + beta-D-Glucose 6-phosphate (R01600, EC 2.7.1.2). Catalysed by glucokinase: Sphch_1090.
* alpha-D-Glucose 6-phosphate <=> beta-D-Glucose 6-phosphate (R02739, EC 5.3.1.9). Catalysed by glucose-6-phosphate isomerase: Sphch_0768.
* alpha-D-Glucose 6-phosphate <=> beta-D-Fructose 6-phosphate (R02740, EC 5.3.1.9). Catalysed by glucose-6-phosphate isomerase: Sphch_0768.
* Pyruvate <=> Phosphoenolpyruvate. ATP + Pyruvate + H2O <=> AMP + Phosphoenolpyruvate + Orthophosphate (R00199, EC 2.7.9.2). Catalysed by pyruvate, water dikinase: Sphch_0901.
* Pyruvate <=> Phosphoenolpyruvate. ATP + Pyruvate + Orthophosphate <=> AMP + Phosphoenolpyruvate + Diphosphate (R00206, EC 2.7.9.1). Catalysed by pyruvate, orthophosphate dikinase: Sphch_0830.
* Acetate => Acetyl-CoA. ATP + Acetate + CoA <=> AMP + Diphosphate + Acetyl-CoA (R00235, EC 6.2.1.1). Catalysed by acetyl-CoA synthetase: Sphch_2018, Sphch_3727.
* Acetaldehyde <=> Acetate. Acetaldehyde + NAD+ + H2O <=> Acetate + NADH + H+ (R00710, EC 1.2.1.3). Catalysed by aldehyde dehydrogenase (NAD+): Sphch_0462, Sphch_0986, Sphch_3249, Sphch_3619.
* Acetaldehyde <=> Acetate. Acetaldehyde + NADP+ + H2O <=> Acetate + NADPH + H+ (R00711, EC 1.2.1.-). Catalysed by aldehyde dehydrogenase: Sphch_4198.
* Ethanol <=> Acetaldehyde. Ethanol + NAD+ <=> Acetaldehyde + NADH + H+ (R00754, EC 1.1.1.1). Catalysed by S-(hydroxymethyl)glutathione dehydrogenase / alcohol dehydrogenase: Sphch_3486, Sphch_3840; alcohol dehydrogenase, propanol-preferring: Sphch_0890, Sphch_4197.

The pathway described above: Glycolysis / Gluconeogenesis - Sphingobium chlorophenolicum
KEGG pathway sch00010
Class: Metabolism > Carbohydrate metabolism

[Modules complete in this genome]
* Glycolysis, core module involving three-carbon compounds (M00002)
* Gluconeogenesis, oxaloacetate => fructose-6P (M00003)
* Pyruvate oxidation, pyruvate => acetyl-CoA (M00307)
